# Arginine biosynthesis - Latilactobacillus sakei subsp. sakei
KEGG pathway lsa00220
Organism: Latilactobacillus sakei subsp. sakei (Prokaryotes > Bacteria > Bacilli > Latilactobacillus)
The steps and any description are KEGG's general ones. This genome's genes are matched to them by orthology.
Class: Metabolism > Amino acid metabolism

Ornithine-ammonia cycle (module M00978, partly present):
1) Ammonia => L-Glutamine. ATP + L-Glutamate + Ammonia <=> ADP + Orthophosphate + L-Glutamine (R00253, EC 6.3.1.2). Catalysed by glutamine synthetase: glnA (LCA_1321).
2) L-Glutamine => Carbamoyl phosphate. 2 ATP + L-Glutamine + HCO3- + H2O <=> 2 ADP + Orthophosphate + L-Glutamate + Carbamoyl phosphate (R00575, EC 6.3.5.5). Catalysed by carbamoyl-phosphate synthase large subunit: pyrAB (LCA_0955); carbamoyl-phosphate synthase small subunit: pyrAA (LCA_0954).
3) Carbamoyl phosphate => L-Citrulline. Carbamoyl phosphate + L-Ornithine <=> Orthophosphate + L-Citrulline (R01398, EC 2.1.3.3). Catalysed by ornithine carbamoyltransferase: arcB (LCA_0371).
4) L-Citrulline => N-(L-Arginino)succinate. Reaction R01954. No gene is listed for this step.
5) N-(L-Arginino)succinate => L-Arginine. Reaction R01086. No gene is listed for this step.
6) L-Arginine => CO2 + Ammonia. Reaction R13308. No gene is listed for this step.

Further reactions:
  Ammonia <=> Carbamoyl phosphate. ATP + Ammonia + HCO3- <=> ADP + Carbamoyl phosphate + H2O (R00150, EC 2.7.2.2). Catalysed by carbamate kinase: LCA_0071, arcC (LCA_0372).
  L-Arginine <=> L-Citrulline. L-Arginine + H2O <=> L-Citrulline + Ammonia (R00552, EC 3.5.3.6). Catalysed by arginine deiminase: arcA (LCA_0370).
  L-Glutamine => Ammonia. L-Glutamine + H2O <=> L-Glutamate + Ammonia (R00256, EC 3.5.1.2, 6.3.5.5). Catalysed by carbamoyl-phosphate synthase large subunit: pyrAB; carbamoyl-phosphate synthase small subunit: pyrAA; phosphoribosylformylglycinamidine synthase subunit PurQ / glutaminase: purQ (LCA_0657).
